# alpha-Linolenic acid metabolism - Shewanella psychromarinicola
KEGG pathway spsr00592
Organism: Shewanella psychromarinicola (Prokaryotes > Bacteria > other Gammaproteobacteria > Shewanella)
Projected from a reference pathway through KEGG orthologs, so not all of it need apply to this organism.
Class: Metabolism > Lipid metabolism

[Reactions]
* 3-Oxo-OPC8-CoA => OPC6-CoA. OPC6-CoA + Acetyl-CoA <=> CoA + 3-Oxo-OPC8-CoA (R07891, EC 2.3.1.16). Catalysed by acetyl-CoA acyltransferase: fadA (EGC80_05010), fadI (EGC80_12355), EGC80_15770.
* 3-Oxo-OPC6-CoA => OPC4-CoA. OPC4-CoA + Acetyl-CoA <=> CoA + 3-Oxo-OPC6-CoA (R07895, EC 2.3.1.16). Catalysed by acetyl-CoA acyltransferase: fadA, fadI, EGC80_15770.
* 3-Oxo-OPC4-CoA => (+)-7-Isojasmonic acid CoA. (+)-7-Isojasmonic acid CoA + Acetyl-CoA <=> CoA + 3-Oxo-OPC4-CoA (R07899, EC 2.3.1.16). Catalysed by acetyl-CoA acyltransferase: fadA, fadI, EGC80_15770.
* Phosphatidylcholine => (9Z,12Z,15Z)-Octadecatrienoic acid. Phosphatidylcholine + H2O <=> 1-Acyl-sn-glycero-3-phosphocholine + (9Z,12Z,15Z)-Octadecatrienoic acid (R07859, EC 3.1.1.4). Catalysed by phospholipase A1/A2: EGC80_00885.
* Phosphatidylcholine => (9Z,12Z,15Z)-Octadecatrienoic acid. Phosphatidylcholine + H2O <=> 2-Acyl-sn-glycero-3-phosphocholine + (9Z,12Z,15Z)-Octadecatrienoic acid (R07860, EC 3.1.1.32). Catalysed by phospholipase A1/A2: EGC80_00885.
